RNA polymerase - Paenibacillus riograndensis
KEGG pathway pri03020
Organism: Paenibacillus riograndensis (Prokaryotes > Bacteria > Bacilli > Paenibacillus)
Derived from the reference map by orthology, which does not show that the pathway is active here.
Class: Genetic Information Processing > Transcription

[Genes]
* rpoA (PRIO_6107): DNA-directed RNA polymerase subunit alpha [K03040; EC 2.7.7.6]
* rpoB (PRIO_6145): DNA-directed RNA polymerase subunit beta [K03043; EC 2.7.7.6]
* rpoC (PRIO_6144): DNA-directed RNA polymerase subunit beta' [K03046; EC 2.7.7.6]
* PRIO_0116: DNA-directed RNA polymerase, delta subunit [K03048]
* PRIO_2933: hypothetical protein [K03060; EC 2.7.7.6]
